EMBL GEMs Streptococcus merionis DSM 19192: Membrane Lipid Metabolism
Organism: Streptococcus merionis DSM 19192
8 reactions and 10 genes.
The model file names no subsystems; reactions are grouped by the subsystem or pathway that their identifiers have in BiGG, VMH, KEGG or MetaCyc, so a group may be only a fragment of its pathway.

- 2 Acetyl-CoA <=> Acetoacetyl-CoA + CoA in the cytosol. Acetyl-CoA C-acetyltransferase (EC 2.3.1.9), encoded by WP_018372637.1 or WP_026216860.1.
- Acetyl-CoA + Butanoyl-CoA <=> 3-Oxohexanoyl-CoA + CoA in the cytosol. Acetyl-CoA C-acyltransferase (butanoyl-CoA) (r) (EC 2.3.1.9), encoded by WP_018372637.1.
- Acetyl-CoA + ATP + Bicarbonate => ADP + H+ + Malonyl-CoA + Phosphate in the cytosol. Acetyl-CoA carboxylase (EC 6.4.1.2), encoded by WP_018373407.1 and WP_018373408.1 and WP_018373409.1 and WP_018373411.1.
- Acyl carrier protein + Malonyl-CoA <=> CoA + Malonyl-[acyl-carrier protein] in the cytosol. Malonyl-CoA-ACP transacylase (EC 2.3.1.86), encoded by WP_018373414.1 and WP_018373416.1.
- Acetyl-ACP + H+ + Malonyl-[acyl-carrier protein] => Acyl carrier protein + Acetoacetyl-ACP + CO2 in the cytosol. Beta-ketoacyl-ACP synthase (EC 2.3.1.86), encoded by WP_018373412.1 or WP_018373417.1.
- Acyl carrier protein + Acetyl-CoA <=> Acetyl-ACP + CoA in the cytosol. Acetyl-CoA ACP transacylase (EC 2.3.1.86), encoded by WP_018373417.1 or (WP_018373416.1 and WP_018373417.1).
- Acetyl-CoA + H+ + Malonyl-[acyl-carrier protein] => Acetoacetyl-ACP + CO2 + CoA in the cytosol. Beta-ketoacyl-ACP synthase (2) (EC 2.3.1.180), encoded by WP_018373417.1.
- H+ + Malonyl-[acyl-carrier protein] => Acetyl-ACP + CO2 in the cytosol. Malonyl-ACP decarboxylase (EC 4.1.1.87), encoded by WP_018373417.1.

Genes: WP_018372637.1, WP_026216860.1, WP_018373407.1, WP_018373408.1, WP_018373409.1, WP_018373411.1, WP_018373417.1, WP_018373416.1, WP_018373412.1, WP_018373414.1